AGORA2 Aerococcus viridans LL1: Vitamin A metabolism
Organism: Aerococcus viridans LL1
3 reactions and 3 genes.

1. Retinol Isomerase (11-Cis), EC 5.2.1.7
   All-trans-Retinol <-> 11-cis-retinol  (cytosol)
   Genes: WP_016897454.1

2. Long-Chain-Alcohol O-Fatty-Acyltransferase, EC 2.3.1.75, 2.3.1.76, 2.3.1.135
   Palmitoyl-CoA (n-C16:0CoA) + 11-cis-retinol <-> 11-Cis-Retinyl-Palmitate + CoA  (cytosol)
   Genes: WP_016896916.1 or Y15_RS0103035

3. Acyl-CoA:retinol O-acyltransferase
   Acyl coenzyme A + All-trans-Retinol <-> Retinyl Ester + CoA + H+  (cytosol)
   Genes: WP_016896916.1 or Y15_RS0103035

Genes: WP_016896916.1, Y15_RS0103035, WP_016897454.1